Fructose and mannose metabolism - Congregicoccus parvus
KEGG pathway oba00051
Organism: Congregicoccus parvus (Prokaryotes > Bacteria > Verrucomicrobiota > Congregicoccus)
Genes are placed on KEGG's reference pathway by orthology. The organism may not use every step.
Only part of this genome's gene assignments is listed here.
Class: Metabolism > Carbohydrate metabolism

Reactions:
  D-Fructose 6-phosphate <=> D-Mannose 6-phosphate. D-Mannose 6-phosphate <=> D-Fructose 6-phosphate (R00772, EC 5.3.1.8). Catalysed by mannose-6-phosphate isomerase: ASA1KI_04680.
  D-Fructose 6-phosphate => D-Fructose 1,6-bisphosphate. ATP + D-Fructose 6-phosphate <=> ADP + D-Fructose 1,6-bisphosphate (R00756, EC 2.7.1.11). Catalysed by ATP-dependent phosphofructokinase / diphosphate-dependent phosphofructokinase: ASA1KI_40390.
  D-Fructose 6-phosphate <=> D-Fructose 1,6-bisphosphate. Diphosphate + D-Fructose 6-phosphate <=> Orthophosphate + D-Fructose 1,6-bisphosphate (R00764, EC 2.7.1.90). Catalysed by ATP-dependent phosphofructokinase / diphosphate-dependent phosphofructokinase: ASA1KI_40390.
  D-Fructose 1,6-bisphosphate <=> D-Glyceraldehyde 3-phosphate. D-Fructose 1,6-bisphosphate <=> Glycerone phosphate + D-Glyceraldehyde 3-phosphate (R01068, EC 4.1.2.13). Catalysed by fructose-bisphosphate aldolase, class II: fba (ASA1KI_30410).
  D-Glyceraldehyde 3-phosphate <=> Glycerone phosphate (R01015, EC 5.3.1.1). Catalysed by triosephosphate isomerase (TIM): tpiA (ASA1KI_41200).
  D-Fructose => D-Fructose 1-phosphate. ATP + D-Fructose <=> ADP + D-Fructose 1-phosphate (R00866, EC 2.7.1.3). Catalysed by ketohexokinase: ASA1KI_12780, ASA1KI_38340.
  D-Fructose 1-phosphate <=> Glycerone phosphate + D-Glyceraldehyde (R02568, EC 4.1.2.13). Catalysed by fructose-bisphosphate aldolase, class II: fba.
  D-Fructose 1-phosphate => D-Fructose 1,6-bisphosphate. ATP + D-Fructose 1-phosphate <=> ADP + D-Fructose 1,6-bisphosphate (R13203, EC 2.7.1.56). Catalysed by 1-phosphofructokinase: ASA1KI_25270.
  L-Rhamnose <=> L-Rhamnulose (R02437, EC 5.3.1.14). Catalysed by L-rhamnose isomerase: ASA1KI_38260.
  L-Rhamnulose => L-Rhamnulose 1-phosphate. ATP + L-Rhamnulose <=> ADP + L-Rhamnulose 1-phosphate (R03014, EC 2.7.1.5). Catalysed by rhamnulokinase: rhaB (ASA1KI_38250).
  alpha-D-Glucose <=> D-Fructose (R00878, EC 5.3.1.5). Catalysed by xylose isomerase: xylA (ASA1KI_21760).
  D-Allose 6-phosphate <=> D-Allulose 6-phosphate (R09030, EC 5.3.1.6). Catalysed by ribose 5-phosphate isomerase B: rpiB (ASA1KI_46310).
